Organism: Mus musculus (translated from human by orthology)
Modification: phosphorylation
Evidence: text mining, prediction, high-throughput screens or automatic expansion of pathway diagrams; not curated as such by hand; the effect may be indirect

Proteins and sites reported downstream:
1. Rps6kb1: Thr412 [Sparser; PMID 27689017]

Upstream protein: Bglap2
Protein name: Osteocalcin-2